(R)-pantothenate biosynthesis in Oxalicibacterium solurbis

Class: Cofactor biosynthesis. Proteins placed by automatic annotation (unreviewed entries).

Sub-pathway: (R)-pantoate from 3-methyl-2-oxobutanoate
Step 1 of 2: 3-methyl-2-oxobutanoate hydroxymethyltransferase (EC 2.1.2.11). Genes: panB (GCM10011430_12970, A0A8J3F910)
  (6R)-5,10-methylene-5,6,7,8-tetrahydrofolate + 3-methyl-2-oxobutanoate + H2O = 2-dehydropantoate + (6S)-5,6,7,8-tetrahydrofolate [RHEA:11824]
Step 2 of 2: 2-dehydropantoate 2-reductase (EC 1.1.1.169). Genes: GCM10011430_26570 (A0A8J3F728)
  (R)-pantoate + NADP(+) = 2-dehydropantoate + NADPH + H(+) [RHEA:16233]

Sub-pathway: beta-alanine from L-aspartate
Step 1 of 1: aspartate 1-decarboxylase (EC 4.1.1.11). Genes: panD (GCM10011430_26380, A0A8J3AXR1)
  L-aspartate + H(+) = beta-alanine + CO2 [RHEA:19497]

Sub-pathway: (R)-pantothenate from (R)-pantoate and beta-alanine
Step 1 of 1: pantoate--beta-alanine ligase (AMP-forming) (EC 6.3.2.1). Genes: panC (GCM10011430_15250, A0A8J3AZG5)
  (R)-pantoate + beta-alanine + ATP = (R)-pantothenate + AMP + diphosphate + H(+) [RHEA:10912]
